Phosphatidylcholine biosynthesis in Dinoponera quadriceps

Class: Phospholipid metabolism. Proteins placed by automatic annotation (unreviewed entries).

Other members. Genes: LOC106744725 (A0A6P3X9X9)
